N-acetylneuraminate degradation in Amylolactobacillus amylotrophicus DSM 20534

Class: Amino-sugar metabolism. Proteins placed by automatic annotation (unreviewed entries).

Sub-pathway: D-fructose 6-phosphate from N-acetylneuraminate
Step 5 of 5: glucosamine-6-phosphate deaminase (EC 3.5.99.6). Genes: nagB (FC62_GL001197, A0A0R1H1P0)
  alpha-D-glucosamine 6-phosphate + H2O = beta-D-fructose 6-phosphate + NH4(+) [RHEA:12172]
